L-kynurenine degradation in Balaenoptera physalus

Class: Amino-acid degradation. Proteins placed by automatic annotation (unreviewed entries).

Sub-pathway: kynurenate from L-kynurenine
Step 1 of 2: kynurenine--oxoglutarate transaminase (EC 2.6.1.7); cysteine-S-conjugate beta-lyase (EC 4.4.1.13); kynurenine--glyoxylate transaminase (EC 2.6.1.63). Genes: E2I00_013105 (A0A643BZU3)
  L-kynurenine + 2-oxoglutarate = kynurenate + L-glutamate + H2O [RHEA:65560]
  an S-substituted L-cysteine + H2O = a thiol + pyruvate + NH4(+) [RHEA:18121]
  L-kynurenine + glyoxylate = kynurenate + glycine + H2O [RHEA:65896]
  3-hydroxy-L-kynurenine + glyoxylate = xanthurenate + glycine + H2O [RHEA:65900]
